Alpha-ribazole biosynthesis in Thermanaerosceptrum fracticalcis

Class: Nucleoside biosynthesis. Proteins placed by automatic annotation (unreviewed entries).

Sub-pathway: alpha-ribazole from 5,6-dimethylbenzimidazole
Step 1 of 2: nicotinate-nucleotide--dimethylbenzimidazole phosphoribosyltransferase (EC 2.4.2.21). Genes: cobT (BR63_15375, A0A7G6E8R0)
  5,6-dimethylbenzimidazole + nicotinate beta-D-ribonucleotide = alpha-ribazole 5'-phosphate + nicotinate + H(+) [RHEA:11196]
